Pentose phosphate pathway - Allosphingosinicella flava
KEGG pathway sflv00030
Organism: Allosphingosinicella flava (Prokaryotes > Bacteria > Alphaproteobacteria > Allosphingosinicella)
Projected from a reference pathway through KEGG orthologs, so not all of it need apply to this organism.
Class: Metabolism > Carbohydrate metabolism

Pentose phosphate pathway, non-oxidative phase, fructose-6P => ribose-5P (module M00007, complete in this genome)
(1) D-Fructose 6-phosphate + D-Glyceraldehyde 3-phosphate <=> D-Erythrose 4-phosphate + D-Xylulose 5-phosphate (R01067, EC 2.2.1.1). Catalysed by transketolase: tkt (IC614_02495).
(2) D-Erythrose 4-phosphate + D-Fructose 6-phosphate <=> Sedoheptulose 7-phosphate + D-Glyceraldehyde 3-phosphate. Sedoheptulose 7-phosphate + D-Glyceraldehyde 3-phosphate <=> D-Erythrose 4-phosphate + D-Fructose 6-phosphate (R08575, EC 2.2.1.2). Catalysed by transaldolase: fsa (IC614_01150).
(3) Sedoheptulose 7-phosphate + D-Glyceraldehyde 3-phosphate <=> D-Ribose 5-phosphate + D-Xylulose 5-phosphate (R01641, EC 2.2.1.1). Catalysed by transketolase: tkt.
(4) D-Xylulose 5-phosphate <=> D-Ribulose 5-phosphate. D-Ribulose 5-phosphate <=> D-Xylulose 5-phosphate (R01529, EC 5.1.3.1). Catalysed by ribulose-phosphate 3-epimerase: IC614_09165.
(5) D-Ribulose 5-phosphate <=> D-Ribose 5-phosphate. D-Ribose 5-phosphate <=> D-Ribulose 5-phosphate (R01056, EC 5.3.1.6). Catalysed by ribose 5-phosphate isomerase B: rpiB (IC614_02240).

Entner-Doudoroff pathway, glucose-6P => glyceraldehyde-3P + pyruvate (module M00008, complete in this genome)
(1) beta-D-Glucose 6-phosphate => D-Glucono-1,5-lactone 6-phosphate. beta-D-Glucose 6-phosphate + NADP+ <=> D-Glucono-1,5-lactone 6-phosphate + NADPH + H+ (R02736, EC 1.1.1.363, 1.1.1.49). Catalysed by glucose-6-phosphate 1-dehydrogenase: zwf (IC614_06260).
(2) D-Glucono-1,5-lactone 6-phosphate => 6-Phospho-D-gluconate. D-Glucono-1,5-lactone 6-phosphate + H2O <=> 6-Phospho-D-gluconate (R02035, EC 3.1.1.31). Catalysed by 6-phosphogluconolactonase: pgl (IC614_01855).
(3) 6-Phospho-D-gluconate => 2-Dehydro-3-deoxy-6-phospho-D-gluconate. 6-Phospho-D-gluconate <=> 2-Dehydro-3-deoxy-6-phospho-D-gluconate + H2O (R02036, EC 4.2.1.12). Catalysed by phosphogluconate dehydratase: IC614_06265.
(4) 2-Dehydro-3-deoxy-6-phospho-D-gluconate <=> D-Glyceraldehyde 3-phosphate + Pyruvate (R05605, EC 4.1.2.14). Catalysed by 2-dehydro-3-deoxyphosphogluconate aldolase / (4S)-4-hydroxy-2-oxoglutarate aldolase: eda (IC614_06275).

Pentose phosphate pathway (Pentose phosphate cycle) (module M00004, partly present)
(1) beta-D-Glucose 6-phosphate => D-Glucono-1,5-lactone 6-phosphate. Reaction R02736 (zwf), as in step 1 of module M00008. Alternatively: beta-D-Glucose 6-phosphate + NAD+ <=> D-Glucono-1,5-lactone 6-phosphate + NADH + H+ (R10907, EC 1.1.1.363). Catalysed by glucose-6-phosphate 1-dehydrogenase: zwf.
(2) D-Glucono-1,5-lactone 6-phosphate => 6-Phospho-D-gluconate. Reaction R02035 (pgl), as in step 2 of module M00008.
(3) 6-Phospho-D-gluconate => D-Ribulose 5-phosphate. Reaction R01528 or R10221. No gene is listed for this step.
(4) D-Ribulose 5-phosphate <=> D-Xylulose 5-phosphate. Reaction R01529 (IC614_09165), as in step 4 of module M00007.
(5) From the product of step 3: D-Ribulose 5-phosphate <=> D-Ribose 5-phosphate. Reaction R01056 (rpiB), as in step 5 of module M00007.
(6) D-Ribose 5-phosphate + D-Xylulose 5-phosphate <=> Sedoheptulose 7-phosphate + D-Glyceraldehyde 3-phosphate. Reaction R01641 (tkt), as in step 3 of module M00007.
(7) Sedoheptulose 7-phosphate + D-Glyceraldehyde 3-phosphate <=> D-Erythrose 4-phosphate + D-Fructose 6-phosphate. Reaction R08575 (fsa), as in step 2 of module M00007.
(8) D-Erythrose 4-phosphate + D-Xylulose 5-phosphate <=> D-Fructose 6-phosphate + D-Glyceraldehyde 3-phosphate. Reaction R01067 (tkt), as in step 1 of module M00007.
(9) D-Fructose 6-phosphate <=> alpha-D-Glucose 6-phosphate. alpha-D-Glucose 6-phosphate <=> D-Fructose 6-phosphate (R13199, EC 5.3.1.9). Catalysed by glucose-6-phosphate isomerase: pgi (IC614_06060).
(10) alpha-D-Glucose 6-phosphate <=> beta-D-Glucose 6-phosphate (R02739, EC 5.3.1.9). Catalysed by glucose-6-phosphate isomerase: pgi.

Further reactions
- D-Fructose 6-phosphate => D-Fructose 1,6-bisphosphate. ATP + D-Fructose 6-phosphate <=> ADP + D-Fructose 1,6-bisphosphate (R00756, EC 2.7.1.11). Catalysed by ATP-dependent phosphofructokinase / diphosphate-dependent phosphofructokinase: IC614_09470.
- D-Fructose 1,6-bisphosphate <=> D-Glyceraldehyde 3-phosphate. D-Fructose 1,6-bisphosphate <=> Glycerone phosphate + D-Glyceraldehyde 3-phosphate (R01068, EC 4.1.2.13). Catalysed by fructose-bisphosphate aldolase, class I: IC614_02510.
- D-Ribose 5-phosphate <=> 5-Phospho-alpha-D-ribose 1-diphosphate. ATP + D-Ribose 5-phosphate <=> AMP + 5-Phospho-alpha-D-ribose 1-diphosphate (R01049, EC 2.7.6.1). Catalysed by ribose-phosphate pyrophosphokinase: IC614_10175.
- D-Fructose 6-phosphate <=> D-Fructose 1,6-bisphosphate. Diphosphate + D-Fructose 6-phosphate <=> Orthophosphate + D-Fructose 1,6-bisphosphate (R00764, EC 2.7.1.90). Catalysed by ATP-dependent phosphofructokinase / diphosphate-dependent phosphofructokinase: IC614_09470.
- D-Fructose 1,6-bisphosphate => D-Fructose 6-phosphate. D-Fructose 1,6-bisphosphate + H2O <=> D-Fructose 6-phosphate + Orthophosphate (R00762, EC 3.1.3.11). Catalysed by fructose-1,6-bisphosphatase II / sedoheptulose-1,7-bisphosphatase: glpX (IC614_11525).
- alpha-D-Glucose 6-phosphate <=> beta-D-Fructose 6-phosphate (R02740, EC 5.3.1.9). Catalysed by glucose-6-phosphate isomerase: pgi.

Modules complete in this genome
- PRPP biosynthesis, ribose-5P => PRPP (M00005)
- Pentose phosphate pathway, non-oxidative phase, fructose-6P => ribose-5P (M00007)
- Entner-Doudoroff pathway, glucose-6P => glyceraldehyde-3P + pyruvate (M00008)
